Pathway: Human T-cell leukemia virus 1 infection - Bos indicus (zebu cattle)
KEGG pathway biu05166
Organism: Bos indicus (zebu cattle) (Eukaryotes > Animals > Mammals > Artiodactyla)
Derived from the reference map by orthology, which does not show that the pathway is active here.
Class: Human Diseases > Infectious disease: viral

Human T-cell leukemia virus type 1 (HTLV-1) is a pathogenic retrovirus that is associated with adult T-cell leukemia/lymphoma (ATL). It is also strongly implicated in non-neoplastic chronic inflammatory diseases such as HTLV-1-associated myelopathy/tropical spastic paraparesis (HAM/TSP). Expression of Tax, a viral regulatory protein is critical to the pathogenesis. Tax is a transcriptional co-factor that interfere several signaling pathways related to anti-apoptosis or cell proliferation. The modulation of the signaling by Tax involve its binding to transcription factors like CREB/ATF, NF-kappa B, and SRF.

[Interactions and regulation (reference wiring, genes placed by orthology)]
- Key: -> activation, -| inhibition, => induced expression, =| repressed expression, --- binding, -+- dissociation, ..> indirect effect, -/- lost interaction, ... state change.
- MYC => CCND2
- ITGAL/ITGB2 --- 109561581 [ICAM1]
- 109561581 [ICAM1] -> KRAS/NRAS/109560940 [HRAS]
- KRAS/NRAS/109560940 [HRAS] -> MAP2K1/MAP2K2
- MAP2K1/MAP2K2 -> MAPK1/MAPK3
- 109561581 [ICAM1] --- ITGAL/ITGB2
- CALR -> Calcium cation (indirect effect)
- Calcium cation -> PPP3CB group (PPP3CB, PPP3CA, PPP3CC, PPP3R2, PPP3R1)
- PPP3CB group -> NFATC1 group (NFATC1, NFATC2, NFATC3, NFATC4) (dephosphorylation)
- NFATC1 group => IL2
- IL2RB/IL2RG -> JAK1/JAK3
- JAK1/JAK3 -> STAT5B/109574089 [STAT5A] (phosphorylation)
- STAT5B/109574089 [STAT5A] => IL2
- B2M/109565431 [B2M] --- 109561936 [MHC1] group (109561936 [MHC1], 109576723 [MHC1], 109577067 [MHC1], 109577074 [MHC1], 109577076 [MHC1], 109577078 [MHC1], 109577080 [MHC1], 109577083 [MHC1], 109577088 [MHC1], 109577113 [MHC1])
- FDPS -> KRAS/NRAS/109560940 [HRAS] (indirect effect)
- CDKN2B -| the complex of CDK4 + CCND1/CCND2/CCND3
- the complex of CDK4 + CCND1/CCND2/CCND3 phosphorylates RB1
- RB1 -+- E2F1/E2F2/E2F3
- MAD1L1 -> the complex of BUB1B + 109560214 [MAD2] + BUB3
- 109560214 [MAD2] -| CDC20
- BUB1B -| JUN
- JUN => MMP7
- ANAPC1 group (ANAPC1, CDC27, ANAPC4, ANAPC5, CDC16, ANAPC7, CDC23, ANAPC10, ANAPC11, CDC26, ANAPC13, ANAPC15, ANAPC16, 109563481 [APC15]) -| PTTG1/109565397 [PTTG]; CCNB2 (ubiquitination)
- PTTG1/109565397 [PTTG] -| ESPL1
- ATM/ATR -> CHEK1/CHEK2 (phosphorylation)
- CHEK1/CHEK2 -> TP53 (phosphorylation)
- TP53 => CDKN1A
- CDKN1A -| the complex of CCNA2 group (CCNA2, CCNA1, CCNE2, CCNE1) + CDK2
- the complex of CCNA2 group + CDK2 phosphorylates RB1
- 109562627 [CDKN2A] -| the complex of CDK4 + CCND1/CCND2/CCND3
- TNF -> TNFRSF1A
- TNFRSF1A -> MAP3K1; MAP3K3 (indirect effect)
- MAP3K3 -> the complex of IKBKB + CHUK (phosphorylation)
- the complex of IKBKB + CHUK phosphorylates NFKBIA
- NFKBIA -+- NFKB1/RELA
- NFKB1/RELA => IL2; IL2RA; IL15; IL15RA; IL6; CSF2; LTA; BCL2L1/109565507 [BCL2L1]
- MAP3K1 -> MAP2K4 (phosphorylation)
- MAP2K4 -> MAPK8/MAPK10/MAPK9 (phosphorylation)
- MAPK8/MAPK10/MAPK9 -> JUN (phosphorylation)
- IL1R1/IL1R2 -> MAP3K3 (indirect effect)
- PIK3R3 group (PIK3R3, PIK3R2, PIK3R1, PIK3CA, PIK3CB, PIK3CD) -> Phosphatidylinositol-3,4,5-trisphosphate
- Phosphatidylinositol-3,4,5-trisphosphate -> AKT3/AKT2
- AKT3/AKT2 -> JUN; the complex of IKBKB + CHUK (indirect effect)
- DLG1 -> PTEN
- PTEN -| Phosphatidylinositol-3,4,5-trisphosphate
- CD3D/CD3E/CD3G -> MAP3K3 (indirect effect)
- LTBR -> MAP3K14 (indirect effect)
- MAP3K14 -> CHUK (phosphorylation)
- CHUK -> RELB/NFKB2
- RELB/NFKB2 => IL2; IL2RA; IL15; IL15RA; IL6; CSF2; LTA; BCL2L1/109565507 [BCL2L1]
- CD40 -> MAP3K14 (indirect effect)
- TNFRSF13C -> MAP3K14 (indirect effect)
- TGFB1/TGFB2/TGFB3 -> TGFBR1/TGFBR2
- TGFBR1/TGFBR2 -> SMAD3 (phosphorylation)
- ADCY1 group (ADCY1, ADCY2, ADCY3, ADCY4, ADCY5, ADCY6, ADCY7, ADCY8, ADCY9) -> 3',5'-Cyclic AMP
- 3',5'-Cyclic AMP -> PRKACB/PRKACA
- PRKACB/PRKACA -> CREB1 group (CREB1, CREB3L4, CREB3L2, CREB3L3, CREB3, CREB3L1, ATF2, ATF4, CREB5, ATF6B) (phosphorylation)
- CREB1 group => CCND1
- NFYB => 109576545 [MHC2] group (109576545 [MHC2], 109576596 [MHC2], 109576666 [MHC2], 109576780 [MHC2], 109577038 [MHC2], 109577039 [MHC2], 109577041 [MHC2], 109577042 [MHC2], 109577307 [MHC2], 109577316 [MHC2])
- the complex of SRF + ELK4 group (ELK4, ELK1, SPI1, ETS1, ETS2) => FOS; EGR1; FOSL1
- TCF3 => POLB; LCK; BAX; CDKN2C
- MYC => TERT

[Genes]
- FDPS (109553630): farnesyl pyrophosphate synthase isoform X1 [K00787; EC 2.5.1.1, 2.5.1.10]
- PIK3CA (109557823): LOW QUALITY PROTEIN: phosphatidylinositol 4,5-bisphosphate 3-kinase catalytic subunit alpha isoform [K00922; EC 2.7.1.153]
- PIK3CB (109559805): phosphatidylinositol 4,5-bisphosphate 3-kinase catalytic subunit beta isoform [K00922; EC 2.7.1.153]
- PIK3CD (109570415): phosphatidylinositol 4,5-bisphosphate 3-kinase catalytic subunit delta isoform [K00922; EC 2.7.1.153]
- PTEN (109552991): phosphatidylinositol 3,4,5-trisphosphate 3-phosphatase and dual-specificity protein phosphatase PTEN [K01110; EC 3.1.3.16, 3.1.3.48, 3.1.3.67]
- MMP7 (109569205): matrilysin [K01397; EC 3.4.24.23]
- CDK4 (109559308): cyclin-dependent kinase 4 [K02089; EC 2.7.11.22]
- BAX (109571778): apoptosis regulator BAX [K02159]
- BAX (109571977): apoptosis regulator BAX [K02159]
- BUB3 (109553079): cell cycle arrest protein BUB3 [K02180]
- CDK2 (109559386): cyclin-dependent kinase 2 isoform X1 [K02206; EC 2.7.11.22]
- CHEK1 (109554657): serine/threonine-protein kinase Chk1 isoform X1 [K02216; EC 2.7.11.1]
- POLB (109553520): DNA polymerase beta isoform X1 [K02330; EC 2.7.7.7, 4.2.99.-]
- ESPL1 (109559041): separin [K02365; EC 3.4.22.49]
- 109560214: mitotic spindle assembly checkpoint protein MAD2 [K02537]
- NFKB1 (109560296): LOW QUALITY PROTEIN: nuclear factor NF-kappa-B p105 subunit [K02580]
- PIK3R3 (109556345): phosphoinositide-3-kinase regulatory subunit alpha/beta/delta [K02649]
- PIK3R2 (109561418): phosphatidylinositol 3-kinase regulatory subunit beta [K02649]
- PIK3R1 (109574805): LOW QUALITY PROTEIN: phosphatidylinositol 3-kinase regulatory subunit alpha [K02649]
- ETS1 (109554352): protein C-ets-1 isoform X1 [K02678]
- 109560940: GTPase HRas-like [K02833]
- TBPL1 (109563966): TATA box-binding protein-like protein 1 [K03120]
- TBPL2 (109564392): TATA box-binding protein-like protein 2 [K03120]
- TBP (109565755): TATA-box-binding protein [K03120]
- TNF (109577428): tumor necrosis factor [K03156]
- TNFRSF1A (109559729): tumor necrosis factor receptor superfamily member 1A [K03158]
- LTBR (109559730): LOW QUALITY PROTEIN: tumor necrosis factor receptor superfamily member 3 [K03159]
- CD40 (109567510): tumor necrosis factor receptor superfamily member 5 isoform X1 [K03160]
- ANAPC1 (109565698): anaphase-promoting complex subunit 1 isoform X1 [K03348]
- CDC27 (109574024): cell division cycle protein 27 homolog isoform X1 [K03350]
- ANAPC4 (109560377): anaphase-promoting complex subunit 4 [K03351]
- ANAPC5 (109571359): anaphase-promoting complex subunit 5 isoform X1 [K03352]
- CDC16 (109567112): cell division cycle protein 16 homolog [K03353]
- ANAPC7 (109571332): anaphase-promoting complex subunit 7 [K03354]
- CDC23 (109562057): cell division cycle protein 23 homolog [K03355]
- ANAPC10 (109571045): anaphase-promoting complex subunit 10 [K03357]
- ANAPC11 (109574143): anaphase-promoting complex subunit 11 isoform X1 [K03358]
- CDC26 (109563364): anaphase-promoting complex subunit CDC26 [K03359]
- CDC20 (109556404): cell division cycle protein 20 homolog [K03363]
- PRKACB (109556827): LOW QUALITY PROTEIN: cAMP-dependent protein kinase catalytic subunit beta [K04345; EC 2.7.11.11]
- PRKACA (109561498): cAMP-dependent protein kinase catalytic subunit alpha [K04345; EC 2.7.11.11]
- PPP3CB (109553732): serine/threonine-protein phosphatase 2B catalytic subunit beta isoform isoform X1 [K04348; EC 3.1.3.16]
- PPP3CA (109560300): serine/threonine-protein phosphatase 2B catalytic subunit alpha isoform isoform X1 [K04348; EC 3.1.3.16]
- PPP3CC (109563107): serine/threonine-protein phosphatase 2B catalytic subunit gamma isoform isoform X1 [K04348; EC 3.1.3.16]
- MAP2K1 (109564697): dual specificity mitogen-activated protein kinase kinase 1 isoform X1 [K04368; EC 2.7.12.2]
- MAP2K2 (109561751): dual specificity mitogen-activated protein kinase kinase 2 [K04369; EC 2.7.12.2]
- MAPK1 (109570973): mitogen-activated protein kinase 1 [K04371; EC 2.7.11.24]
- MAPK3 (109578667): mitogen-activated protein kinase 3 [K04371; EC 2.7.11.24]
- ATF4 (109559832): cyclic AMP-dependent transcription factor ATF-4 [K04374]
- ELK1 (109555031): ETS domain-containing protein Elk-1 isoform X1 [K04375]
- ELK4 (109570445): ETS domain-containing protein Elk-4 [K04376]
- MYC (109568594): myc proto-oncogene protein [K04377]
- SRF (109576924): serum response factor [K04378]
- FOS (109565363): proto-oncogene c-Fos [K04379]
- IL1R1 (109565502): interleukin-1 receptor type 1 [K04386]
- IL1R2 (109565866): interleukin-1 receptor type 2 [K04387]
- TGFBR2 (109576148): TGF-beta receptor type-2 [K04388; EC 2.7.11.30]
- MAP3K1 (109574889): mitogen-activated protein kinase kinase kinase 1 isoform X1 [K04416; EC 2.7.11.25]
- MAP3K3 (109573385): mitogen-activated protein kinase kinase kinase 3 isoform X1 [K04421; EC 2.7.11.25]
- MAP2K4 (109573969): dual specificity mitogen-activated protein kinase kinase 4 [K04430; EC 2.7.12.2]
- MAPK8 (109553773): mitogen-activated protein kinase 8 isoform X1 [K04440; EC 2.7.11.24]
- MAPK10 (109560650): mitogen-activated protein kinase 10 isoform X1 [K04440; EC 2.7.11.24]
- MAPK9 (109561331): mitogen-activated protein kinase 9 isoform X1 [K04440; EC 2.7.11.24]
- NFATC1 (109577750): nuclear factor of activated T-cells, cytoplasmic 1 isoform X1 [K04446]
- JUN (109556235): transcription factor AP-1 [K04448]
- ATF2 (109566270): LOW QUALITY PROTEIN: cyclic AMP-dependent transcription factor ATF-2 [K04450]
- TP53 (109574238): cellular tumor antigen p53 [K04451]
- AKT3 (109570286): RAC-gamma serine/threonine-protein kinase isoform X1 [K04456; EC 2.7.11.1]
- AKT2 (109572496): RAC-beta serine/threonine-protein kinase [K04456; EC 2.7.11.1]
- MAP3K14 (109574056): mitogen-activated protein kinase kinase kinase 14 [K04466; EC 2.7.11.25]
- CHUK (109553086): inhibitor of nuclear factor kappa-B kinase subunit alpha isoform X1 [K04467; EC 2.7.11.10]
- NFKB2 (109553030): nuclear factor NF-kappa-B p100 subunit isoform X1 [K04469]
- EP300 (109559852): LOW QUALITY PROTEIN: histone acetyltransferase p300 [K04498; EC 2.3.1.48]
- CREBBP (109578349): CREB-binding protein [K04498; EC 2.3.1.48]
- SMAD4 (109577834): mothers against decapentaplegic homolog 4 [K04501]
- FOSL1 (109554630): fos-related antigen 1 [K04502]
- CCND1 (109554439): G1/S-specific cyclin-D1 [K04503]
- 109565507: Bcl-2-like 1 (apoptosis regulator Bcl-X) [K04570]
- BCL2L1 (109567345): bcl-2-like protein 1 [K04570]
- TGFBR1 (109563078): TGF-beta receptor type-1 [K04674; EC 2.7.11.30]
- CDKN2B (109562837): cyclin-dependent kinase 4 inhibitor B [K04685]
- ATM (109569718): serine-protein kinase ATM isoform X1 [K04728; EC 2.7.11.1]
- NFKBIA (109575581): NF-kappa-B inhibitor alpha [K04734]
- RELA (109554392): transcription factor p65 [K04735]
- IL2RA (109567961): interleukin-2 receptor subunit alpha [K05068]
- IL2RB (109559534): interleukin-2 receptor subunit beta [K05069]
- IL2RG (109555190): cytokine receptor common subunit gamma [K05070]
- IL15RA (109567895): interleukin-15 receptor subunit alpha isoform X1 [K05074]
- TNFRSF13C (109558848): tumor necrosis factor receptor superfamily member 13C [K05151]
- IL6 (109558077): interleukin-6 [K05405]
- CSF2 (109561218): granulocyte-macrophage colony-stimulating factor [K05427]
- IL2 (109571028): interleukin-2 [K05429]
- IL15 (109571474): interleukin-15 [K05433]
- LTA (109577429): lymphotoxin-alpha [K05468]
- ITGAL (109578145): integrin alpha-L [K05718]
- TSPO (109559891): translocator protein [K05770]
- LCK (109572368): tyrosine-protein kinase Lck [K05856; EC 2.7.10.2]
- VDAC1 (109562011): voltage-dependent anion-selective channel protein 1 [K05862]
- SLC25A4 (109553455): ADP/ATP translocase 1 [K05863]
- 109561148: solute carrier family 25 (mitochondrial adenine nucleotide translocator), member 4/5/6/31 [K05863]
- SLC25A31 (109571027): ADP/ATP translocase 4 isoform X1 [K05863]
- CREB1 (109570093): cyclic AMP-responsive element-binding protein 1 isoform X1 [K05870]
- KAT2B (109563564): histone acetyltransferase KAT2B [K06062; EC 2.3.1.48]
- PPP3R2 (109563306): calcineurin subunit B type 2 [K06268]
- PPP3R1 (109566227): calcineurin subunit B type 1 [K06268]
- TLN1 (109563014): talin-1 isoform X1 [K06271]
- TLN2 (109565067): talin-2 isoform X1 [K06271]
- CD3D (109569960): T-cell surface glycoprotein CD3 delta chain [K06450]
- CD3E (109569940): T-cell surface glycoprotein CD3 epsilon chain [K06451]
- CD3G (109569992): T-cell surface glycoprotein CD3 gamma chain [K06452]
- CD4 (109558922): T-cell surface glycoprotein CD4 [K06454]
- ITGB2 (109560786): integrin beta-2 [K06464]
- 109561581: intercellular adhesion molecule 1 [K06490]
- RB1 (109566987): retinoblastoma-associated protein [K06618]
- E2F3 (109577245): transcription factor E2F3 [K06620]
- 109562627: cyclin-dependent kinase inhibitor 2A [K06621]
- CDKN2C (109556313): cyclin-dependent kinase inhibitor 2C [K06622]
- CDKN1A (109577247): cyclin-dependent kinase inhibitor 1 isoform X1 [K06625]
- CCNE2 (109568476): G1/S-specific cyclin-E2 [K06626]
- CCNE1 (109572914): G1/S-specific cyclin-E1 isoform X1 [K06626]
- CCNA2 (109560207): cyclin-A2 [K06627]
- CCNA1 (109566776): cyclin-A1 [K06627]
- PTTG1 (109562270): securin [K06635]
- 109565397: securin [K06635]
- BUB1B (109564922): mitotic checkpoint serine/threonine-protein kinase BUB1 beta [K06637; EC 2.7.11.1]
- ATR (109559556): serine/threonine-protein kinase ATR [K06640; EC 2.7.11.1]
- CHEK2 (109571019): serine/threonine-protein kinase Chk2 isoform X1 [K06641; EC 2.7.11.1]
- MAD1L1 (109578386): mitotic spindle assembly checkpoint protein MAD1 [K06679]
- NRP1 (109567922): neuropilin-1 isoform X1 [K06724]
- 109561936: H-2 class I histocompatibility antigen, Q10 alpha chain-like isoform X1 [K06751]
- 109576723: LOW QUALITY PROTEIN: BOLA class I histocompatibility antigen, alpha chain BL3-6-like [K06751]
- 109577067: BOLA class I histocompatibility antigen, alpha chain BL3-7-like isoform X1 [K06751]
- 109577074: BOLA class I histocompatibility antigen, alpha chain BL3-6-like isoform X1 [K06751]
- 109577076: BOLA class I histocompatibility antigen, alpha chain BL3-7-like isoform X1 [K06751]
- 109577078: LOW QUALITY PROTEIN: BOLA class I histocompatibility antigen, alpha chain BL3-7-like [K06751]
- 109577080: LOW QUALITY PROTEIN: BOLA class I histocompatibility antigen, alpha chain BL3-6-like [K06751]
- 109577083: BOLA class I histocompatibility antigen, alpha chain BL3-7-like isoform X1 [K06751]
- 109577088: BOLA class I histocompatibility antigen, alpha chain BL3-7 isoform X1 [K06751]
- 109577113: LOW QUALITY PROTEIN: BOLA class I histocompatibility antigen, alpha chain BL3-7-like [K06751]
- 109576545: DLA class II histocompatibility antigen, DR-1 beta chain-like [K06752]
- 109576596: HLA class II histocompatibility antigen, DO alpha chain-like isoform X1 [K06752]
- 109576666: DLA class II histocompatibility antigen, DR-1 beta chain-like [K06752]
- 109576780: SLA class II histocompatibility antigen, DQ haplotype D alpha chain-like [K06752]
- 109577038: SLA class II histocompatibility antigen, DQ haplotype D alpha chain-like [K06752]
- 109577039: SLA class II histocompatibility antigen, DQ haplotype D alpha chain [K06752]
- 109577041: LOW QUALITY PROTEIN: DLA class II histocompatibility antigen, DR-1 beta chain-like [K06752]
- 109577042: HLA class II histocompatibility antigen, DR alpha chain [K06752]
- 109577307: LOW QUALITY PROTEIN: HLA class II histocompatibility antigen, DM alpha chain [K06752]
- 109577316: HLA class II histocompatibility antigen, DM beta chain isoform X1 [K06752]
- IKBKB (109553353): inhibitor of nuclear factor kappa-B kinase subunit beta [K07209; EC 2.7.11.10]
- SLC2A1 (109556419): solute carrier family 2, facilitated glucose transporter member 1 isoform X1 [K07299]
- KRAS (109559581): GTPase KRas isoform X1 [K07827]
- NRAS (109555890): GTPase NRas [K07828]
- 109562689: GTP-binding nuclear protein Ran-like [K07936]
- RAN (109571399): GTP-binding nuclear protein Ran [K07936]
- ADCY1 (109557525): adenylate cyclase type 1 [K08041; EC 4.6.1.1]
- ADCY2 (109574822): adenylate cyclase type 2 [K08042; EC 4.6.1.1]
- ADCY3 (109566330): adenylate cyclase type 3 [K08043; EC 4.6.1.1]
- ADCY4 (109564199): adenylate cyclase type 4 [K08044; EC 4.6.1.1]
- ADCY5 (109555842): adenylate cyclase type 5 [K08045; EC 4.6.1.1]
- ADCY6 (109559159): adenylate cyclase type 6 isoform X1 [K08046; EC 4.6.1.1]
- ADCY7 (109572478): adenylate cyclase type 7 isoform X1 [K08047; EC 4.6.1.1]
- ADCY8 (109568647): adenylate cyclase type 8 isoform X1 [K08048; EC 4.6.1.1]
- ADCY9 (109578364): adenylate cyclase type 9 isoform X1 [K08049; EC 4.6.1.1]
- 109565431: LOW QUALITY PROTEIN: beta-2-microglobulin-like [K08055]
- B2M (109565432): beta-2-microglobulin [K08055]
- CALR (109561526): calreticulin [K08057]
- NFYB (109559460): nuclear transcription factor Y subunit beta [K08065]
- TRRAP (109578189): transformation/transcription domain-associated protein [K08874]
- CREB5 (109557489): cyclic AMP-responsive element-binding protein 5 isoform X1 [K09047]
- CREB3L4 (109554418): cyclic AMP-responsive element-binding protein 3-like protein 4 isoform X1 [K09048]
- CREB3L2 (109557676): LOW QUALITY PROTEIN: cyclic AMP-responsive element-binding protein 3-like protein 2 [K09048]
- CREB3L3 (109561750): cyclic AMP-responsive element-binding protein 3-like protein 3 isoform X1 [K09048]
- CREB3 (109563018): cyclic AMP-responsive element-binding protein 3 isoform X1 [K09048]
- CREB3L1 (109569868): cyclic AMP-responsive element-binding protein 3-like protein 1 [K09048]
- ATF6B (109576848): cyclic AMP-dependent transcription factor ATF-6 beta isoform X1 [K09049]
- TCF3 (109561995): transcription factor E2-alpha isoform X1 [K09063]
- EGR1 (109562064): early growth response protein 1 [K09203]
- RELB (109572909): transcription factor RelB [K09253]
- MSX1 (109560670): homeobox protein MSX-1 [K09341]
- MSX2 (109575080): homeobox protein MSX-2 [K09341]
- 109579052: LOW QUALITY PROTEIN: homeobox protein MSX-3-like [K09341]
- E2F2 (109576116): transcription factor E2F2 [K09389]
- SPI1 (109569922): transcription factor PU.1 isoform X1 [K09438]
- CCND2 (109559745): G1/S-specific cyclin-D2 [K10151]
- CCND3 (109577151): G1/S-specific cyclin-D3 isoform X1 [K10152]
- TERT (109575079): telomerase reverse transcriptase [K11126; EC 2.7.7.49]
- JAK1 (109556202): LOW QUALITY PROTEIN: tyrosine-protein kinase JAK1 [K11217; EC 2.7.10.2]
- JAK3 (109561426): tyrosine-protein kinase JAK3 [K11218; EC 2.7.10.2]
- 109574089: signal transducer and activator of transcription 5A-like [K11223]
- STAT5B (109573773): signal transducer and activator of transcription 5B isoform X1 [K11224]
- KAT5 (109554534): histone acetyltransferase KAT5 isoform X1 [K11304; EC 2.3.1.48]
- DLG1 (109562672): disks large homolog 1 [K12076]
- ANAPC13 (109560128): anaphase-promoting complex subunit 13 [K12456]
- TGFB1 (109572866): transforming growth factor beta-1 [K13375]
- TGFB2 (109570509): transforming growth factor beta-2 isoform X1 [K13376]
- TGFB3 (109565371): transforming growth factor beta-3 [K13377]
- XPO1 (109566195): exportin-1 [K14290]
- VDAC2 (109553821): voltage-dependent anion-selective channel protein 2 [K15040]
- VDAC3 (109553397): voltage-dependent anion-selective channel protein 3 [K15041]
- RANBP3 (109561703): Ran-binding protein 3 [K15304]
- VAC14 (109572635): vacuole morphology and inheritance protein 14 [K15305]
- RANBP1 (109571221): Ran-binding protein 1 [K15306]
- GPS2 (109573810): G protein pathway suppressor 2 [K15307]
- ZFP36 (109571721): mRNA decay activator protein ZFP36 [K15308]
- CRTC1 (109561394): CREB-regulated transcription coactivator 1 [K15309]
- CRTC2 (109554474): CREB-regulated transcription coactivator 2 isoform X1 [K16333]
- CRTC3 (109575455): CREB-regulated transcription coactivator 3 [K16334]
- NFATC2 (109567554): nuclear factor of activated T-cells, cytoplasmic 2 isoform X1 [K17332]
- NFATC3 (109572084): nuclear factor of activated T-cells, cytoplasmic 3 isoform X1 [K17333]
- NFATC4 (109564198): LOW QUALITY PROTEIN: nuclear factor of activated T-cells, cytoplasmic 4 [K17334]
- E2F1 (109567683): transcription factor E2F1 [K17454]
- CCNB2 (109565083): G2/mitotic-specific cyclin-B2 [K21770]
- ETS2 (109563443): protein C-ets-2 [K21932]
- SMAD3 (109564704): mothers against decapentaplegic homolog 3 [K23605]
- 109563481: anaphase-promoting complex subunit 15 [K25228]
- ANAPC15 (109569221): anaphase-promoting complex subunit 15 isoform X1 [K25228]
- ANAPC16 (109553680): anaphase-promoting complex subunit 16 [K25229]
